RNA polymerase - Cylindrospermopsis raciborskii
KEGG pathway crk03020
Organism: Cylindrospermopsis raciborskii (Prokaryotes > Bacteria > Cyanobacteriota > Cylindrospermopsis)
Genes are placed on KEGG's reference pathway by orthology. The organism may not use every step.
Class: Genetic Information Processing > Transcription

Genes:
rpoB (L3I90_10235): DNA-directed RNA polymerase subunit beta [K03043; EC 2.7.7.6]
L3I90_10225: DNA-directed RNA polymerase subunit beta' [K03046; EC 2.7.7.6]
L3I90_10230: DNA-directed RNA polymerase subunit gamma [K03046; EC 2.7.7.6]
L3I90_02665: DNA-directed RNA polymerase subunit alpha [K03040; EC 2.7.7.6]
L3I90_09005: DNA-directed RNA polymerase subunit omega [K03060; EC 2.7.7.6]
